# Porphyrin metabolism - Pedobacter sp. KBS0701
KEGG pathway pek00860
Organism: Pedobacter sp. KBS0701 (Prokaryotes > Bacteria > Bacteroidota > Pedobacter)
The steps and any description are KEGG's general ones. This genome's genes are matched to them by orthology.
Class: Metabolism > Metabolism of cofactors and vitamins

Porphyrins are a group of chemical compounds with the backbone ring structure consisting of four linked pyrrole units. Metal complexes of porphyrins, as well as those of corrinoids with the one-carbon shorter ring structure, play important biological roles. They include iron-containing heme, magnesium-containing chlorophyll, nickel-containing coenzyme F430 and cobalt-containing cobamide (such as vitamin B12 coenzyme) as shown in this map.

Heme biosynthesis, plants and bacteria, glutamate => heme (module M00121, complete in this genome):
Step 1: L-Glutamate => L-Glutamyl-tRNA(Glu). tRNA(Glu) + L-Glutamate + ATP <=> L-Glutamyl-tRNA(Glu) + Diphosphate + AMP (R05578, EC 6.1.1.17). Catalysed by glutamyl-tRNA synthetase: FFJ24_022330.
Step 2: L-Glutamyl-tRNA(Glu) => (S)-4-Amino-5-oxopentanoate. L-Glutamyl-tRNA(Glu) + NADPH + H+ <=> (S)-4-Amino-5-oxopentanoate + tRNA(Glu) + NADP+ (R04109, EC 1.2.1.70). Catalysed by glutamyl-tRNA reductase: hemA (FFJ24_016685).
Step 3: (S)-4-Amino-5-oxopentanoate => 5-Aminolevulinate. 5-Aminolevulinate <=> (S)-4-Amino-5-oxopentanoate (R02272, EC 5.4.3.8). Catalysed by glutamate-1-semialdehyde 2,1-aminomutase: hemL (FFJ24_016670).
Step 4: 5-Aminolevulinate => Porphobilinogen. 2 5-Aminolevulinate <=> Porphobilinogen + 2 H2O (R00036, EC 4.2.1.24). Catalysed by porphobilinogen synthase: hemB (FFJ24_016675).
Step 5: Porphobilinogen => Hydroxymethylbilane. 4 Porphobilinogen + H2O <=> Hydroxymethylbilane + 4 Ammonia (R00084, EC 2.5.1.61). Catalysed by hydroxymethylbilane synthase: hemC (FFJ24_016680).
Step 6: Hydroxymethylbilane => Uroporphyrinogen III. Hydroxymethylbilane <=> Uroporphyrinogen III + H2O (R03165, EC 4.2.1.75). Catalysed by uroporphyrinogen-III synthase: FFJ24_018620.
Step 7: Uroporphyrinogen III => Coproporphyrinogen III. Uroporphyrinogen III <=> Coproporphyrinogen III + 4 CO2 (R03197, EC 4.1.1.37). Catalysed by uroporphyrinogen decarboxylase: hemE (FFJ24_016650).
Step 8: Coproporphyrinogen III => Protoporphyrinogen IX. Coproporphyrinogen III + Oxygen <=> Protoporphyrinogen IX + 2 CO2 + 2 H2O (R03220, EC 1.3.3.3). Catalysed by coproporphyrinogen III oxidase: hemF (FFJ24_009645). Alternatively: Coproporphyrinogen III + 2 S-Adenosyl-L-methionine <=> Protoporphyrinogen IX + 2 CO2 + 2 L-Methionine + 2 5'-Deoxyadenosine (R06895, EC 1.3.98.3). Catalysed by oxygen-independent coproporphyrinogen III oxidase: hemN (FFJ24_007490).
Step 9: Protoporphyrinogen IX => Protoporphyrin. Protoporphyrinogen IX + 3 Acceptor <=> Protoporphyrin + 3 Reduced acceptor (R12605, EC 1.3.99.-). Catalysed by protoporphyrinogen IX oxidase: FFJ24_016635.
Step 10: Protoporphyrin => Heme. Protoporphyrin + Fe2+ <=> Heme + 2 H+ (R00310, EC 4.98.1.1). Catalysed by protoporphyrin/coproporphyrin ferrochelatase: FFJ24_025850.

Further reactions:
* Uroporphyrinogen III => Precorrin 2. 2 S-Adenosyl-L-methionine + Uroporphyrinogen III <=> 2 S-Adenosyl-L-homocysteine + Precorrin 2 (R03194, EC 2.1.1.107). Catalysed by uroporphyrin-III C-methyltransferase: cobA (FFJ24_004000), cobA (FFJ24_004030), cobA (FFJ24_009435).
* Cob(II)yrinate a,c diamide => Adenosyl cobyrinate a,c diamide. 2 ATP + 2 Cob(II)yrinate a,c diamide + [Reduced NADPH---hemoprotein reductase] <=> 2 Triphosphate + 2 Adenosyl cobyrinate a,c diamide + [Oxidized NADPH---hemoprotein reductase] (R12184, EC 2.5.1.17). Catalysed by cob(I)alamin adenosyltransferase: FFJ24_007095.
* Coproporphyrin III => Fe-coproporphyrin III. Fe-coproporphyrin III + 2 H+ <=> Coproporphyrin III + Fe2+ (R11329, EC 4.99.1.9). Catalysed by protoporphyrin/coproporphyrin ferrochelatase: FFJ24_025850.
* Cob(I)yrinate a,c diamide => Adenosyl cobyrinate a,c diamide. Cob(I)yrinate a,c diamide + ATP <=> Adenosyl cobyrinate a,c diamide + Triphosphate (R05220, EC 2.5.1.17). Catalysed by cob(I)alamin adenosyltransferase: FFJ24_007095.
* Uroporphyrinogen I => Coproporphyrinogen I. Uroporphyrinogen I <=> Coproporphyrinogen I + 4 CO2 (R04972, EC 4.1.1.37). Catalysed by uroporphyrinogen decarboxylase: hemE.
* Protoporphyrin => Magnesium protoporphyrin. ATP + Protoporphyrin + Magnesium cation + H2O <=> ADP + Orthophosphate + Magnesium protoporphyrin + 2 H+ (R03877, EC 6.6.1.1). Catalysed by magnesium chelatase subunit I: FFJ24_018680.
* Bilirubin beta-diglucuronide => D-Urobilinogen. Bilirubin beta-diglucuronide + 2 H2O + 3 Reduced acceptor <=> D-Urobilinogen + 2 D-Glucuronate + 3 Acceptor (R04979, EC 3.2.1.31). Catalysed by beta-glucuronidase: FFJ24_005995.
* Heme => Heme O. Heme + H2O + trans,trans-Farnesyl diphosphate <=> Heme O + Diphosphate (R07411, EC 2.5.1.141). Catalysed by heme o synthase: cyoE (FFJ24_018335).
* Cob(I)alamin => Cobamide coenzyme. ATP + Cob(I)alamin <=> Triphosphate + Cobamide coenzyme (R01492, EC 2.5.1.17). Catalysed by cob(I)alamin adenosyltransferase: FFJ24_007095.
* Cobinamide => Adenosyl cobinamide. ATP + Cobinamide <=> Triphosphate + Adenosyl cobinamide (R07268, EC 2.5.1.17). Catalysed by cob(I)alamin adenosyltransferase: FFJ24_007095.

Other genes on the map:
* FFJ24_018340: heme

Modules complete in this genome:
* Heme biosynthesis, plants and bacteria, glutamate => heme (M00121)
